Organism: Pukyongiella litopenaei. Proteins placed by automatic annotation (unreviewed entries).

Member: phosphatidylglycerol--prolipoprotein diacylglyceryl transferase (EC 2.5.1.145). Genes: lgt (C6Y53_02655, A0A2S0MLR9)
  L-cysteinyl-[prolipoprotein] + a 1,2-diacyl-sn-glycero-3-phospho-(1'-sn-glycerol) = an S-1,2-diacyl-sn-glyceryl-L-cysteinyl-[prolipoprotein] + sn-glycerol 1-phosphate + H(+) [RHEA:56712]

Pathway: lipoprotein biosynthesis (diacylglyceryl transfer) (protein modification) in Pukyongiella litopenaei.
